A KEGG organism pathway
Organism: Lysinibacillus xylanilyticus (Prokaryotes > Bacteria > Bacilli > Lysinibacillus)
Genes are placed on KEGG's reference pathway by orthology. The organism may not use every step.
Only part of this genome's gene assignments is listed here.

[Reactions]
  N-Acetyl-alpha-D-glucosamine 1-phosphate => UDP-N-acetyl-alpha-D-glucosamine. UTP + N-Acetyl-alpha-D-glucosamine 1-phosphate <=> Diphosphate + UDP-N-acetyl-alpha-D-glucosamine (R00416, EC 2.7.7.23). Catalysed by bifunctional UDP-N-acetylglucosamine pyrophosphorylase / glucosamine-1-phosphate N-acetyltransferase: glmU (ACQCPS_00370).

The pathway described above: O-Antigen nucleotide sugar biosynthesis - Lysinibacillus xylanilyticus
KEGG pathway lxn00541
Class: Metabolism > Glycan biosynthesis and metabolism
